# Efferocytosis - Kwoniella botswanensis
KEGG pathway kbo04148
Organism: Kwoniella botswanensis (Eukaryotes > Fungi > Basidiomycetes > Tremellomycetes)
Derived from the reference map by orthology, which does not show that the pathway is active here.
Only part of this genome's gene assignments is listed here.
Class: Cellular Processes > Transport and catabolism

Interactions and regulation (reference wiring, genes placed by orthology)
  L199_005734 binds L199_003722.
  L199_005734 changes state to Phosphatidylserine.
  L199_004771/L199_004805 indirectly induces expression of L199_000901.
  L199_003534 group (L199_003534, L199_008571, L199_002990, L199_004513, L199_003190, L199_005119) binds L199_000810.

Genes
  L199_007286 (90018270): lysosomal acid lipase/cholesteryl ester hydrolase [K01052; EC 3.1.1.13]
  L199_004771 (90015755): mitogen-activated protein kinase 1/3 [K04371; EC 2.7.11.24]
  L199_004805 (90015789): mitogen-activated protein kinase 1/3 [K04371; EC 2.7.11.24]
  L199_001615 (90012602): Ras-related C3 botulinum toxin substrate 1 [K04392]
  L199_003151 (90014136): p38 MAP kinase [K04441; EC 2.7.11.24]
  L199_003956 (90014940): sphingosine kinase [K04718; EC 2.7.1.91]
  L199_000901 (90011888): P-type Ca2+ transporter type 2A [K05853; EC 7.2.2.10]
  L199_000810 (90011797): Ras-related protein Rab-7A [K07897; EC 3.6.5.2]
  L199_005734 (90016718): phospholipid-transporting ATPase [K14802; EC 7.6.2.1]
  L199_003534 (90014518): vacuolar protein sorting-associated protein 11 [K20179]
  L199_008571 (90019555): vacuolar protein sorting-associated protein 16 [K20180]
  L199_002990 (90013976): vacuolar protein sorting-associated protein 18 [K20181]
  L199_004513 (90015497): vacuolar protein sorting-associated protein 33A [K20182]
  L199_003190 (90014175): Vam6/Vps39-like protein vacuolar protein sorting-associated protein 39 [K20183]
  L199_005119 (90016103): vacuolar protein sorting-associated protein 41 [K20184]
  L199_003722 (90014706): cell cycle control protein 50 [K26935]
